Peribacillus frigoritolerans LC22
=================================

Carbohydrate-active enzymes of this genome, by CAZy family (locus or protein name [GenBank protein]).
Taxonomy ID: 450367
Lineage: cellular organisms; Bacteria; Bacillati; Bacillota; Bacilli; Caryophanales; Bacillaceae; Peribacillus
Glycoside Hydrolases (GH) in 35 proteins; GlycosylTransferases (GT) in 35 proteins; Polysaccharide Lyases (PL) in 1 proteins; Carbohydrate Esterases (CE) in 8 proteins; Carbohydrate-Binding Modules (CBM) in 26 proteins

GH1
  QNH16_06800 [WHY15357.1]
GH3
  QNH16_11515 [WHY16595.1]
  QNH16_23635 (NagZ) [WHY13682.1]
GH4
  QNH16_15095 [WHY12134.1]
  QNH16_08725 [WHY15705.1]
GH8
  QNH16_22800 [WHY13552.1]
GH10
  QNH16_09745 [WHY15888.1]
GH13
  QNH16_06035 [WHY15218.1]
  QNH16_26140 [WHY14147.1]
  QNH16_06030 [WHY15217.1]
  QNH16_10035 (TreC) [WHY15941.1]
  QNH16_24400 [WHY13821.1]
GH14+CBM20
  QNH16_12570 [WHY16396.1]
GH15
  QNH16_13030 [WHY16615.1]
GH23
  QNH16_06290 [WHY15264.1]
  QNH16_12265 [WHY16339.1]
GH25+CBM50
  QNH16_09610 [WHY15863.1]
GH32
  QNH16_01730 [WHY14452.1]
  QNH16_14110 [WHY16630.1]
GH32+CBM66+CBM66+CBM38+GH32
  QNH16_21920 [WHY16725.1]
GH43
  QNH16_12060 [WHY16304.1]
GH68
  QNH16_14115 [WHY11958.1]
GH73
  QNH16_22755 [WHY13546.1]
GH170
  QNH16_15085 [WHY12132.1]
  QNH16_09965 [WHY15928.1]
  QNH16_11510 [WHY16206.1]
GH171
  QNH16_11520 [WHY16596.1]
GHnc
  QNH16_08995 [WHY15756.1]
  QNH16_10560 [WHY16033.1]
GT1
  QNH16_21430 [WHY13302.1]
GT2
  QNH16_13745 [WHY11894.1]
  QNH16_04610 [WHY14956.1]
  QNH16_13735 [WHY11892.1]
  QNH16_25085 [WHY13949.1]
GT4
  QNH16_12875 (fragment) [WHY16450.1]
  QNH16_12925 [WHY16459.1]
  QNH16_23200 [WHY13624.1]
  QNH16_25065 [WHY13946.1]
  QNH16_25045 [WHY13942.1]
  QNH16_12895 (fragment) [WHY16453.1]
  QNH16_04245 [WHY14890.1]
  QNH16_23205 (fragment) [WHY16743.1]
  QNH16_04255 [WHY14892.1]
  QNH16_13740 [WHY11893.1]
  QNH16_17535 [WHY12583.1]
  QNH16_13700 [WHY11886.1]
  QNH16_15765 (BshA) [WHY12258.1]
  QNH16_17545 [WHY12585.1]
  QNH16_22725 [WHY13540.1]
  QNH16_13765 [WHY11898.1]
GT5
  QNH16_13010 (GlgA) [WHY11756.1]
GT26
  QNH16_25050 [WHY13943.1]
GT27
  QNH16_13685 [WHY11883.1]
GT28
  QNH16_22935 [WHY13576.1]
  QNH16_14565 [WHY12038.1]
GT51
  QNH16_06665 [WHY15335.1]
  QNH16_25645 [WHY14054.1]
  QNH16_18820 [WHY12818.1]
  QNH16_05450 [WHY15110.1]
  QNH16_15635 [WHY12233.1]
GT119
  QNH16_24365 [WHY13814.1]
  QNH16_22470 [WHY13491.1]
  QNH16_07155 [WHY15415.1]
  QNH16_07895 (SpovE) [WHY15551.1]
PLnc
  QNH16_17585 (fragment) [WHY12592.1]
CE4
  QNH16_14485 [WHY12024.1]
  QNH16_23015 [WHY13590.1]
  QNH16_19955 [WHY13029.1]
  QNH16_03205 (PdaA) [WHY16496.1]
  QNH16_08465 [WHY15657.1]
  QNH16_00915 (PdaB) [WHY14328.1]
CE9
  QNH16_01210 (NagA) [WHY14375.1]
CE14
  QNH16_15770 (Bshb1) [WHY12259.1]
CBM34+GH13
  QNH16_06020 [WHY15215.1]
CBM50
  QNH16_10080 [WHY15948.1]
  QNH16_16040 [WHY12311.1]
  QNH16_20375 [WHY16711.1]
  QNH16_14435 [WHY12015.1]
  QNH16_13355 [WHY11820.1]
  QNH16_17830 (SafA) [WHY12638.1]
  QNH16_02955 [WHY14667.1]
  QNH16_26210 [WHY14161.1]
  QNH16_18005 [WHY12670.1]
CBM50+CBM50
  QNH16_23750 [WHY13702.1]
  QNH16_09645 [WHY15870.1]
  QNH16_14025 [WHY11943.1]
  QNH16_19355 [WHY12920.1]
  QNH16_09030 [WHY15763.1]
CBM50+CBM50+CBM50
  QNH16_25105 [WHY13953.1]
CBM50+CBM50+CBM50+CBM50
  QNH16_04710 [WHY14973.1]
CBM50+CBM50+CBM50+GH18
  QNH16_22600 [WHY13517.1]
CBM50+CBM50+GH18
  QNH16_21315 [WHY13280.1]
  QNH16_23890 [WHY13728.1]
  QNH16_13800 [WHY11905.1]
CBMnc+GH13
  QNH16_13025 (GlgB) [WHY11759.1]